Organism: Lotus japonicus
Source: PlantRegMap (part 1 of 4)
Method: promoter scan with the factor's binding motif, no further support

Genes with the motif in their promoter (6274):
Lj0g3v0000019, Lj0g3v0000229, Lj0g3v0000269, Lj0g3v0000289, Lj0g3v0000359, Lj0g3v0000379, Lj0g3v0000389, Lj0g3v0001499, Lj0g3v0001539, Lj0g3v0001549, Lj0g3v0001649, Lj0g3v0001829, Lj0g3v0002129, Lj0g3v0002179, Lj0g3v0002189, Lj0g3v0002439, Lj0g3v0002449, Lj0g3v0002519, Lj0g3v0002549, Lj0g3v0002669, Lj0g3v0002679, Lj0g3v0002939, Lj0g3v0002949, Lj0g3v0002959, Lj0g3v0002989,
Lj0g3v0002999, Lj0g3v0003009, Lj0g3v0003029, Lj0g3v0003049, Lj0g3v0003059, Lj0g3v0003119, Lj0g3v0003129, Lj0g3v0003389, Lj0g3v0003419, Lj0g3v0003499, Lj0g3v0003509, Lj0g3v0003519, Lj0g3v0003539, Lj0g3v0003559, Lj0g3v0003579, Lj0g3v0003589, Lj0g3v0003619, Lj0g3v0003629, Lj0g3v0003849, Lj0g3v0004349, Lj0g3v0004399, Lj0g3v0004469, Lj0g3v0004519, Lj0g3v0004709, Lj0g3v0004899,
Lj0g3v0004969, Lj0g3v0004999, Lj0g3v0005009, Lj0g3v0005239, Lj0g3v0005249, Lj0g3v0005259, Lj0g3v0005269, Lj0g3v0005349, Lj0g3v0005459, Lj0g3v0005499, Lj0g3v0005619, Lj0g3v0006209, Lj0g3v0006219, Lj0g3v0006229, Lj0g3v0006319, Lj0g3v0006329, Lj0g3v0006369, Lj0g3v0006579, Lj0g3v0006599, Lj0g3v0006669, Lj0g3v0006779, Lj0g3v0006859, Lj0g3v0006989, Lj0g3v0007139, Lj0g3v0007149,
Lj0g3v0007319, Lj0g3v0007389, Lj0g3v0007509, Lj0g3v0008099, Lj0g3v0008269, Lj0g3v0008369, Lj0g3v0008459, Lj0g3v0008729, Lj0g3v0008739, Lj0g3v0008749, Lj0g3v0009019, Lj0g3v0009179, Lj0g3v0009469, Lj0g3v0009479, Lj0g3v0010179, Lj0g3v0010329, Lj0g3v0010689, Lj0g3v0010719, Lj0g3v0010949, Lj0g3v0010989, Lj0g3v0010999, Lj0g3v0011229, Lj0g3v0011259, Lj0g3v0011309, Lj0g3v0011949,
Lj0g3v0012079, Lj0g3v0012329, Lj0g3v0012359, Lj0g3v0012609, Lj0g3v0012639, Lj0g3v0012799, Lj0g3v0012959, Lj0g3v0013099, Lj0g3v0013169, Lj0g3v0013349, Lj0g3v0013399, Lj0g3v0013439, Lj0g3v0013599, Lj0g3v0013689, Lj0g3v0013859, Lj0g3v0013919, Lj0g3v0013949, Lj0g3v0014069, Lj0g3v0014149, Lj0g3v0014189, Lj0g3v0014209, Lj0g3v0014229, Lj0g3v0014239, Lj0g3v0014319, Lj0g3v0014479,
Lj0g3v0014519, Lj0g3v0014569, Lj0g3v0014639, Lj0g3v0014749, Lj0g3v0014899, Lj0g3v0015019, Lj0g3v0015029, Lj0g3v0015049, Lj0g3v0015069, Lj0g3v0015279, Lj0g3v0015429, Lj0g3v0015439, Lj0g3v0015519, Lj0g3v0015709, Lj0g3v0016109, Lj0g3v0016309, Lj0g3v0016329, Lj0g3v0016339, Lj0g3v0016429, Lj0g3v0016449, Lj0g3v0016739, Lj0g3v0016809, Lj0g3v0016939, Lj0g3v0017019, Lj0g3v0017029,
Lj0g3v0017239, Lj0g3v0017259, Lj0g3v0017299, Lj0g3v0017309, Lj0g3v0017319, Lj0g3v0017409, Lj0g3v0017449, Lj0g3v0017669, Lj0g3v0017769, Lj0g3v0017789, Lj0g3v0017919, Lj0g3v0018259, Lj0g3v0018519, Lj0g3v0018619, Lj0g3v0018659, Lj0g3v0018919, Lj0g3v0018929, Lj0g3v0018969, Lj0g3v0019209, Lj0g3v0019369, Lj0g3v0019439, Lj0g3v0019459, Lj0g3v0019479, Lj0g3v0019509, Lj0g3v0019519,
Lj0g3v0019669, Lj0g3v0019929, Lj0g3v0019939, Lj0g3v0020099, Lj0g3v0020159, Lj0g3v0020199, Lj0g3v0020399, Lj0g3v0020419, Lj0g3v0020439, Lj0g3v0020509, Lj0g3v0020549, Lj0g3v0020889, Lj0g3v0020909, Lj0g3v0021009, Lj0g3v0021299, Lj0g3v0021339, Lj0g3v0021359, Lj0g3v0021409, Lj0g3v0021459, Lj0g3v0021469, Lj0g3v0021609, Lj0g3v0021809, Lj0g3v0022129, Lj0g3v0022159, Lj0g3v0022669,
Lj0g3v0022829, Lj0g3v0022839, Lj0g3v0022859, Lj0g3v0022879, Lj0g3v0022889, Lj0g3v0022899, Lj0g3v0022909, Lj0g3v0022919, Lj0g3v0022959, Lj0g3v0022969, Lj0g3v0022989, Lj0g3v0023099, Lj0g3v0023209, Lj0g3v0023259, Lj0g3v0023269, Lj0g3v0023339, Lj0g3v0023349, Lj0g3v0023449, Lj0g3v0023469, Lj0g3v0023479, Lj0g3v0023569, Lj0g3v0023659, Lj0g3v0023689, Lj0g3v0023979, Lj0g3v0024009,
Lj0g3v0024019, Lj0g3v0024049, Lj0g3v0024059, Lj0g3v0024069, Lj0g3v0024119, Lj0g3v0024219, Lj0g3v0024239, Lj0g3v0024319, Lj0g3v0024419, Lj0g3v0024629, Lj0g3v0024769, Lj0g3v0024789, Lj0g3v0024799, Lj0g3v0026769, Lj0g3v0026859, Lj0g3v0026869, Lj0g3v0031869, Lj0g3v0031899, Lj0g3v0032109, Lj0g3v0032149, Lj0g3v0032169, Lj0g3v0032269, Lj0g3v0032329, Lj0g3v0032359, Lj0g3v0032499,
Lj0g3v0032659, Lj0g3v0032669, Lj0g3v0032679, Lj0g3v0032689, Lj0g3v0032699, Lj0g3v0032759, Lj0g3v0032919, Lj0g3v0032929, Lj0g3v0032939, Lj0g3v0032989, Lj0g3v0033089, Lj0g3v0033439, Lj0g3v0033479, Lj0g3v0033499, Lj0g3v0033609, Lj0g3v0033729, Lj0g3v0033739, Lj0g3v0033749, Lj0g3v0034089, Lj0g3v0034109, Lj0g3v0034139, Lj0g3v0034529, Lj0g3v0034919, Lj0g3v0034979, Lj0g3v0035009,
Lj0g3v0035339, Lj0g3v0035349, Lj0g3v0035399, Lj0g3v0035409, Lj0g3v0035489, Lj0g3v0035499, Lj0g3v0035509, Lj0g3v0035529, Lj0g3v0035569, Lj0g3v0035689, Lj0g3v0035769, Lj0g3v0035779, Lj0g3v0035799, Lj0g3v0035819, Lj0g3v0035829, Lj0g3v0036009, Lj0g3v0036219, Lj0g3v0036259, Lj0g3v0036269, Lj0g3v0036279, Lj0g3v0036519, Lj0g3v0036609, Lj0g3v0036639, Lj0g3v0036869, Lj0g3v0036989,
Lj0g3v0037179, Lj0g3v0037189, Lj0g3v0037199, Lj0g3v0037289, Lj0g3v0037609, Lj0g3v0037739, Lj0g3v0037759, Lj0g3v0038019, Lj0g3v0038129, Lj0g3v0038149, Lj0g3v0038229, Lj0g3v0038269, Lj0g3v0038299, Lj0g3v0038459, Lj0g3v0038669, Lj0g3v0038849, Lj0g3v0038859, Lj0g3v0039069, Lj0g3v0039249, Lj0g3v0039289, Lj0g3v0039319, Lj0g3v0039329, Lj0g3v0039759, Lj0g3v0039809, Lj0g3v0040609,
Lj0g3v0040659, Lj0g3v0040679, Lj0g3v0040689, Lj0g3v0040789, Lj0g3v0040809, Lj0g3v0040889, Lj0g3v0040899, Lj0g3v0041209, Lj0g3v0041349, Lj0g3v0041949, Lj0g3v0041969, Lj0g3v0041999, Lj0g3v0042029, Lj0g3v0042129, Lj0g3v0042239, Lj0g3v0042269, Lj0g3v0042339, Lj0g3v0042419, Lj0g3v0042429, Lj0g3v0042439, Lj0g3v0042479, Lj0g3v0042709, Lj0g3v0042759, Lj0g3v0042809, Lj0g3v0043029,
Lj0g3v0043039, Lj0g3v0043189, Lj0g3v0043199, Lj0g3v0043259, Lj0g3v0043289, Lj0g3v0043429, Lj0g3v0043679, Lj0g3v0043689, Lj0g3v0043869, Lj0g3v0043879, Lj0g3v0043889, Lj0g3v0043899, Lj0g3v0043919, Lj0g3v0044119, Lj0g3v0044149, Lj0g3v0044159, Lj0g3v0045049, Lj0g3v0045159, Lj0g3v0045209, Lj0g3v0045299, Lj0g3v0045419, Lj0g3v0045699, Lj0g3v0045729, Lj0g3v0045769, Lj0g3v0045789,
Lj0g3v0045889, Lj0g3v0045969, Lj0g3v0046229, Lj0g3v0046329, Lj0g3v0046349, Lj0g3v0046559, Lj0g3v0046569, Lj0g3v0046579, Lj0g3v0046639, Lj0g3v0046719, Lj0g3v0046819, Lj0g3v0046979, Lj0g3v0047249, Lj0g3v0047259, Lj0g3v0047399, Lj0g3v0047489, Lj0g3v0047859, Lj0g3v0047949, Lj0g3v0048009, Lj0g3v0048069, Lj0g3v0048079, Lj0g3v0048109, Lj0g3v0048289, Lj0g3v0048309, Lj0g3v0048449,
Lj0g3v0048459, Lj0g3v0048479, Lj0g3v0048579, Lj0g3v0048719, Lj0g3v0048849, Lj0g3v0048909, Lj0g3v0048939, Lj0g3v0049009, Lj0g3v0049249, Lj0g3v0049269, Lj0g3v0049359, Lj0g3v0049389, Lj0g3v0049419, Lj0g3v0049469, Lj0g3v0049679, Lj0g3v0049749, Lj0g3v0049789, Lj0g3v0049849, Lj0g3v0049899, Lj0g3v0049909, Lj0g3v0049989, Lj0g3v0050019, Lj0g3v0050049, Lj0g3v0050059, Lj0g3v0050279,
Lj0g3v0050309, Lj0g3v0050359, Lj0g3v0050389, Lj0g3v0050469, Lj0g3v0050479, Lj0g3v0050509, Lj0g3v0050519, Lj0g3v0050639, Lj0g3v0054519, Lj0g3v0054589, Lj0g3v0054609, Lj0g3v0055139, Lj0g3v0055179, Lj0g3v0055359, Lj0g3v0055489, Lj0g3v0055499, Lj0g3v0055859, Lj0g3v0056189, Lj0g3v0056199, Lj0g3v0056249, Lj0g3v0056259, Lj0g3v0056489, Lj0g3v0056499, Lj0g3v0056769, Lj0g3v0056789,
Lj0g3v0056849, Lj0g3v0056949, Lj0g3v0056969, Lj0g3v0057019, Lj0g3v0057109, Lj0g3v0057119, Lj0g3v0057189, Lj0g3v0057419, Lj0g3v0057429, Lj0g3v0057559, Lj0g3v0057599, Lj0g3v0057639, Lj0g3v0057719, Lj0g3v0057809, Lj0g3v0057839, Lj0g3v0058459, Lj0g3v0058499, Lj0g3v0058519, Lj0g3v0058529, Lj0g3v0058539, Lj0g3v0058559, Lj0g3v0058879, Lj0g3v0058889, Lj0g3v0058939, Lj0g3v0058949,
Lj0g3v0059299, Lj0g3v0059309, Lj0g3v0059319, Lj0g3v0059339, Lj0g3v0059689, Lj0g3v0059749, Lj0g3v0059819, Lj0g3v0059859, Lj0g3v0060399, Lj0g3v0060409, Lj0g3v0060519, Lj0g3v0060539, Lj0g3v0060599, Lj0g3v0060639, Lj0g3v0060649, Lj0g3v0060669, Lj0g3v0060679, Lj0g3v0060689, Lj0g3v0060919, Lj0g3v0060989, Lj0g3v0061399, Lj0g3v0061429, Lj0g3v0061479, Lj0g3v0061489, Lj0g3v0061509,
Lj0g3v0061529, Lj0g3v0061609, Lj0g3v0061619, Lj0g3v0061629, Lj0g3v0061649, Lj0g3v0061729, Lj0g3v0062599, Lj0g3v0062609, Lj0g3v0062779, Lj0g3v0062999, Lj0g3v0063109, Lj0g3v0063159, Lj0g3v0063279, Lj0g3v0063929, Lj0g3v0063949, Lj0g3v0063989, Lj0g3v0064039, Lj0g3v0064069, Lj0g3v0064339, Lj0g3v0064489, Lj0g3v0064709, Lj0g3v0064939, Lj0g3v0065249, Lj0g3v0065419, Lj0g3v0065719,
Lj0g3v0066169, Lj0g3v0066249, Lj0g3v0066319, Lj0g3v0066659, Lj0g3v0066999, Lj0g3v0067129, Lj0g3v0067259, Lj0g3v0067289, Lj0g3v0067409, Lj0g3v0067459, Lj0g3v0067479, Lj0g3v0067549, Lj0g3v0067589, Lj0g3v0067899, Lj0g3v0067949, Lj0g3v0068219, Lj0g3v0068379, Lj0g3v0068389, Lj0g3v0068409, Lj0g3v0068419, Lj0g3v0068439, Lj0g3v0068449, Lj0g3v0068819, Lj0g3v0068929, Lj0g3v0068999,
Lj0g3v0069039, Lj0g3v0069639, Lj0g3v0069649, Lj0g3v0069659, Lj0g3v0069689, Lj0g3v0069759, Lj0g3v0069949, Lj0g3v0070189, Lj0g3v0070229, Lj0g3v0070249, Lj0g3v0070459, Lj0g3v0070699, Lj0g3v0070829, Lj0g3v0070969, Lj0g3v0070989, Lj0g3v0070999, Lj0g3v0071119, Lj0g3v0071239, Lj0g3v0071469, Lj0g3v0071519, Lj0g3v0071529, Lj0g3v0071739, Lj0g3v0071809, Lj0g3v0071869, Lj0g3v0072139,
Lj0g3v0072289, Lj0g3v0072809, Lj0g3v0072879, Lj0g3v0072919, Lj0g3v0072989, Lj0g3v0073109, Lj0g3v0073149, Lj0g3v0073199, Lj0g3v0073229, Lj0g3v0073309, Lj0g3v0073669, Lj0g3v0073759, Lj0g3v0073769, Lj0g3v0074139, Lj0g3v0074149, Lj0g3v0074219, Lj0g3v0074859, Lj0g3v0074889, Lj0g3v0074899, Lj0g3v0074909, Lj0g3v0074919, Lj0g3v0075029, Lj0g3v0075219, Lj0g3v0075409, Lj0g3v0075419,
Lj0g3v0075469, Lj0g3v0075599, Lj0g3v0075639, Lj0g3v0075719, Lj0g3v0075739, Lj0g3v0075919, Lj0g3v0076129, Lj0g3v0076229, Lj0g3v0076419, Lj0g3v0076429, Lj0g3v0076439, Lj0g3v0076559, Lj0g3v0076669, Lj0g3v0076679, Lj0g3v0076699, Lj0g3v0076709, Lj0g3v0076749, Lj0g3v0076969, Lj0g3v0077109, Lj0g3v0077169, Lj0g3v0077269, Lj0g3v0077409, Lj0g3v0077449, Lj0g3v0077589, Lj0g3v0077919,
Lj0g3v0078179, Lj0g3v0078209, Lj0g3v0078539, Lj0g3v0078579, Lj0g3v0078789, Lj0g3v0078899, Lj0g3v0079129, Lj0g3v0079459, Lj0g3v0079479, Lj0g3v0079489, Lj0g3v0079559, Lj0g3v0079569, Lj0g3v0079639, Lj0g3v0079999, Lj0g3v0080229, Lj0g3v0080409, Lj0g3v0080419, Lj0g3v0080499, Lj0g3v0081009, Lj0g3v0081019, Lj0g3v0081269, Lj0g3v0081289, Lj0g3v0081439, Lj0g3v0081449, Lj0g3v0081539,
Lj0g3v0081599, Lj0g3v0081719, Lj0g3v0081749, Lj0g3v0082069, Lj0g3v0082189, Lj0g3v0082199, Lj0g3v0082239, Lj0g3v0082489, Lj0g3v0082519, Lj0g3v0082649, Lj0g3v0082659, Lj0g3v0082679, Lj0g3v0082719, Lj0g3v0082759, Lj0g3v0082769, Lj0g3v0082929, Lj0g3v0083089, Lj0g3v0083099, Lj0g3v0083149, Lj0g3v0083309, Lj0g3v0083369, Lj0g3v0083629, Lj0g3v0083769, Lj0g3v0083819, Lj0g3v0083849,
Lj0g3v0083859, Lj0g3v0084239, Lj0g3v0084359, Lj0g3v0084519, Lj0g3v0084529, Lj0g3v0084699, Lj0g3v0084749, Lj0g3v0084879, Lj0g3v0085049, Lj0g3v0085349, Lj0g3v0085569, Lj0g3v0086019, Lj0g3v0086279, Lj0g3v0086459, Lj0g3v0086599, Lj0g3v0086609, Lj0g3v0086759, Lj0g3v0086819, Lj0g3v0086999, Lj0g3v0087069, Lj0g3v0087599, Lj0g3v0087729, Lj0g3v0087849, Lj0g3v0088099, Lj0g3v0088109,
Lj0g3v0088319, Lj0g3v0088349, Lj0g3v0088379, Lj0g3v0088489, Lj0g3v0088929, Lj0g3v0089169, Lj0g3v0089389, Lj0g3v0089429, Lj0g3v0089459, Lj0g3v0089729, Lj0g3v0090019, Lj0g3v0090359, Lj0g3v0090389, Lj0g3v0090529, Lj0g3v0090539, Lj0g3v0090559, Lj0g3v0090829, Lj0g3v0090909, Lj0g3v0090979, Lj0g3v0090999, Lj0g3v0091129, Lj0g3v0091139, Lj0g3v0091149, Lj0g3v0091189, Lj0g3v0091229,
Lj0g3v0091289, Lj0g3v0091599, Lj0g3v0091629, Lj0g3v0091689, Lj0g3v0092119, Lj0g3v0092179, Lj0g3v0092219, Lj0g3v0092819, Lj0g3v0092849, Lj0g3v0093239, Lj0g3v0093249, Lj0g3v0093309, Lj0g3v0093389, Lj0g3v0093579, Lj0g3v0093889, Lj0g3v0093899, Lj0g3v0093939, Lj0g3v0093959, Lj0g3v0093999, Lj0g3v0094079, Lj0g3v0094119, Lj0g3v0094339, Lj0g3v0094679, Lj0g3v0094749, Lj0g3v0094799,
Lj0g3v0095039, Lj0g3v0095129, Lj0g3v0095159, Lj0g3v0095179, Lj0g3v0095409, Lj0g3v0095469, Lj0g3v0095479, Lj0g3v0095509, Lj0g3v0095559, Lj0g3v0095579, Lj0g3v0095609, Lj0g3v0095969, Lj0g3v0095979, Lj0g3v0096049, Lj0g3v0096129, Lj0g3v0096159, Lj0g3v0096219, Lj0g3v0096319, Lj0g3v0096359, Lj0g3v0096549, Lj0g3v0096569, Lj0g3v0096819, Lj0g3v0096999, Lj0g3v0097019, Lj0g3v0097059,
Lj0g3v0097089, Lj0g3v0097099, Lj0g3v0097679, Lj0g3v0097709, Lj0g3v0098009, Lj0g3v0098079, Lj0g3v0098119, Lj0g3v0098139, Lj0g3v0098179, Lj0g3v0098379, Lj0g3v0098839, Lj0g3v0099579, Lj0g3v0099629, Lj0g3v0099669, Lj0g3v0099789, Lj0g3v0099799, Lj0g3v0099929, Lj0g3v0099979, Lj0g3v0100269, Lj0g3v0100499, Lj0g3v0100519, Lj0g3v0100819, Lj0g3v0100829, Lj0g3v0100869, Lj0g3v0100889,
Lj0g3v0100919, Lj0g3v0100929, Lj0g3v0101539, Lj0g3v0101559, Lj0g3v0101859, Lj0g3v0101929, Lj0g3v0101949, Lj0g3v0102239, Lj0g3v0102269, Lj0g3v0102309, Lj0g3v0102439, Lj0g3v0102519, Lj0g3v0102569, Lj0g3v0102749, Lj0g3v0102789, Lj0g3v0102819, Lj0g3v0102829, Lj0g3v0102879, Lj0g3v0102899, Lj0g3v0102919, Lj0g3v0103019, Lj0g3v0103489, Lj0g3v0103609, Lj0g3v0103749, Lj0g3v0103949,
Lj0g3v0103999, Lj0g3v0104209, Lj0g3v0104319, Lj0g3v0104589, Lj0g3v0104899, Lj0g3v0105109, Lj0g3v0105119, Lj0g3v0105129, Lj0g3v0105229, Lj0g3v0105379, Lj0g3v0105389, Lj0g3v0105499, Lj0g3v0105619, Lj0g3v0105699, Lj0g3v0105959, Lj0g3v0105989, Lj0g3v0106149, Lj0g3v0106229, Lj0g3v0106239, Lj0g3v0106249, Lj0g3v0106259, Lj0g3v0106269, Lj0g3v0106279, Lj0g3v0106289, Lj0g3v0106349,
Lj0g3v0107049, Lj0g3v0107329, Lj0g3v0107339, Lj0g3v0107349, Lj0g3v0107559, Lj0g3v0107659, Lj0g3v0108379, Lj0g3v0108819, Lj0g3v0109039, Lj0g3v0109319, Lj0g3v0109329, Lj0g3v0109349, Lj0g3v0109549, Lj0g3v0109669, Lj0g3v0109709, Lj0g3v0109799, Lj0g3v0109909, Lj0g3v0109949, Lj0g3v0109999, Lj0g3v0110299, Lj0g3v0110309, Lj0g3v0110509, Lj0g3v0110559, Lj0g3v0110569, Lj0g3v0110629,
Lj0g3v0110949, Lj0g3v0110969, Lj0g3v0111069, Lj0g3v0111169, Lj0g3v0111219, Lj0g3v0111269, Lj0g3v0111449, Lj0g3v0111459, Lj0g3v0111499, Lj0g3v0111549, Lj0g3v0111909, Lj0g3v0111919, Lj0g3v0111989, Lj0g3v0111999, Lj0g3v0112299, Lj0g3v0112439, Lj0g3v0112859, Lj0g3v0112899, Lj0g3v0113029, Lj0g3v0113039, Lj0g3v0113059, Lj0g3v0113439, Lj0g3v0113509, Lj0g3v0113599, Lj0g3v0113689,
Lj0g3v0113699, Lj0g3v0113719, Lj0g3v0114109, Lj0g3v0114349, Lj0g3v0114529, Lj0g3v0114579, Lj0g3v0114689, Lj0g3v0114699, Lj0g3v0114709, Lj0g3v0114719, Lj0g3v0114729, Lj0g3v0114739, Lj0g3v0114749, Lj0g3v0114769, Lj0g3v0114859, Lj0g3v0115109, Lj0g3v0115139, Lj0g3v0115359, Lj0g3v0115449, Lj0g3v0115489, Lj0g3v0116129, Lj0g3v0116419, Lj0g3v0116619, Lj0g3v0116629, Lj0g3v0116709,
Lj0g3v0117049, Lj0g3v0117159, Lj0g3v0117289, Lj0g3v0117549, Lj0g3v0117739, Lj0g3v0118019, Lj0g3v0118109, Lj0g3v0118269, Lj0g3v0118399, Lj0g3v0118559, Lj0g3v0118569, Lj0g3v0118579, Lj0g3v0118589, Lj0g3v0118599, Lj0g3v0118619, Lj0g3v0118659, Lj0g3v0118749, Lj0g3v0119029, Lj0g3v0119039, Lj0g3v0119059, Lj0g3v0119369, Lj0g3v0119599, Lj0g3v0119689, Lj0g3v0119909, Lj0g3v0120139,
Lj0g3v0120319, Lj0g3v0120399, Lj0g3v0120719, Lj0g3v0120819, Lj0g3v0120839, Lj0g3v0120859, Lj0g3v0120919, Lj0g3v0120949, Lj0g3v0121039, Lj0g3v0121129, Lj0g3v0121509, Lj0g3v0121529, Lj0g3v0121679, Lj0g3v0121999, Lj0g3v0122019, Lj0g3v0122289, Lj0g3v0122439, Lj0g3v0122709, Lj0g3v0122799, Lj0g3v0122999, Lj0g3v0123009, Lj0g3v0123109, Lj0g3v0123259, Lj0g3v0123299, Lj0g3v0123689,
Lj0g3v0123769, Lj0g3v0123929, Lj0g3v0124059, Lj0g3v0124079, Lj0g3v0124189, Lj0g3v0124269, Lj0g3v0124319, Lj0g3v0124369, Lj0g3v0124499, Lj0g3v0124509, Lj0g3v0124529, Lj0g3v0124539, Lj0g3v0124579, Lj0g3v0124639, Lj0g3v0124789, Lj0g3v0124799, Lj0g3v0124809, Lj0g3v0124839, Lj0g3v0124849, Lj0g3v0124859, Lj0g3v0124919, Lj0g3v0124979, Lj0g3v0125019, Lj0g3v0125319, Lj0g3v0125359,
Lj0g3v0125619, Lj0g3v0125679, Lj0g3v0126019, Lj0g3v0126219, Lj0g3v0126229, Lj0g3v0126399, Lj0g3v0126459, Lj0g3v0126469, Lj0g3v0126489, Lj0g3v0126789, Lj0g3v0126799, Lj0g3v0126899, Lj0g3v0127219, Lj0g3v0127389, Lj0g3v0127409, Lj0g3v0127419, Lj0g3v0128299, Lj0g3v0128359, Lj0g3v0128809, Lj0g3v0129259, Lj0g3v0129369, Lj0g3v0129469, Lj0g3v0129499, Lj0g3v0129549, Lj0g3v0129579,
Lj0g3v0129589, Lj0g3v0129889, Lj0g3v0130419, Lj0g3v0130449, Lj0g3v0130459, Lj0g3v0130479, Lj0g3v0130629, Lj0g3v0131109, Lj0g3v0131309, Lj0g3v0131479, Lj0g3v0131499, Lj0g3v0131669, Lj0g3v0131879, Lj0g3v0131969, Lj0g3v0132049, Lj0g3v0132069, Lj0g3v0132079, Lj0g3v0132419, Lj0g3v0132479, Lj0g3v0132899, Lj0g3v0132919, Lj0g3v0132989, Lj0g3v0133079, Lj0g3v0133119, Lj0g3v0133189,
Lj0g3v0133209, Lj0g3v0133409, Lj0g3v0133609, Lj0g3v0133779, Lj0g3v0134039, Lj0g3v0134209, Lj0g3v0134229, Lj0g3v0134359, Lj0g3v0134379, Lj0g3v0134539, Lj0g3v0134909, Lj0g3v0135069, Lj0g3v0135109, Lj0g3v0135119, Lj0g3v0135139, Lj0g3v0135219, Lj0g3v0135329, Lj0g3v0135389, Lj0g3v0135619, Lj0g3v0136039, Lj0g3v0136399, Lj0g3v0136439, Lj0g3v0136609, Lj0g3v0136679, Lj0g3v0136699,
Lj0g3v0136949, Lj0g3v0137139, Lj0g3v0137319, Lj0g3v0137829, Lj0g3v0137999, Lj0g3v0138019, Lj0g3v0138099, Lj0g3v0138179, Lj0g3v0138419, Lj0g3v0138429, Lj0g3v0138469, Lj0g3v0138689, Lj0g3v0138779, Lj0g3v0138849, Lj0g3v0139179, Lj0g3v0139189, Lj0g3v0139359, Lj0g3v0139549, Lj0g3v0139569, Lj0g3v0139879, Lj0g3v0139889, Lj0g3v0139969, Lj0g3v0140019, Lj0g3v0140059, Lj0g3v0140339,
Lj0g3v0140399, Lj0g3v0140749, Lj0g3v0141079, Lj0g3v0141119, Lj0g3v0141159, Lj0g3v0141169, Lj0g3v0141249, Lj0g3v0141479, Lj0g3v0141489, Lj0g3v0141559, Lj0g3v0141749, Lj0g3v0141759, Lj0g3v0141769, Lj0g3v0141779, Lj0g3v0141989, Lj0g3v0142119, Lj0g3v0142199, Lj0g3v0142309, Lj0g3v0142319, Lj0g3v0142519, Lj0g3v0142549, Lj0g3v0142709, Lj0g3v0142779, Lj0g3v0142789, Lj0g3v0142799,
Lj0g3v0142829, Lj0g3v0142839, Lj0g3v0142979, Lj0g3v0142999, Lj0g3v0143019, Lj0g3v0143099, Lj0g3v0143189, Lj0g3v0143329, Lj0g3v0143379, Lj0g3v0143449, Lj0g3v0143519, Lj0g3v0143609, Lj0g3v0143629, Lj0g3v0143749, Lj0g3v0143949, Lj0g3v0143999, Lj0g3v0144809, Lj0g3v0144849, Lj0g3v0144899, Lj0g3v0145289, Lj0g3v0145299, Lj0g3v0145489, Lj0g3v0145509, Lj0g3v0145519, Lj0g3v0145549,
Lj0g3v0145589, Lj0g3v0145719, Lj0g3v0145809, Lj0g3v0146049, Lj0g3v0146079, Lj0g3v0146089, Lj0g3v0146119, Lj0g3v0146129, Lj0g3v0146389, Lj0g3v0146459, Lj0g3v0146469, Lj0g3v0146539, Lj0g3v0146649, Lj0g3v0147039, Lj0g3v0147089, Lj0g3v0147099, Lj0g3v0147219, Lj0g3v0147399, Lj0g3v0147699, Lj0g3v0147719, Lj0g3v0147749, Lj0g3v0148009, Lj0g3v0148149, Lj0g3v0148459, Lj0g3v0148609,
Lj0g3v0148619, Lj0g3v0148869, Lj0g3v0148929, Lj0g3v0148969, Lj0g3v0149119, Lj0g3v0149239, Lj0g3v0149259, Lj0g3v0149419, Lj0g3v0149549, Lj0g3v0149559, Lj0g3v0149589, Lj0g3v0149629, Lj0g3v0150009, Lj0g3v0150019, Lj0g3v0150079, Lj0g3v0150259, Lj0g3v0150309, Lj0g3v0150329, Lj0g3v0150479.2, Lj0g3v0150849, Lj0g3v0150949, Lj0g3v0151019, Lj0g3v0151319, Lj0g3v0151559, Lj0g3v0151619,
Lj0g3v0151649, Lj0g3v0151729, Lj0g3v0151749, Lj0g3v0151759, Lj0g3v0151819, Lj0g3v0151889, Lj0g3v0151979, Lj0g3v0152039, Lj0g3v0152209, Lj0g3v0152249, Lj0g3v0152279, Lj0g3v0152289, Lj0g3v0152329, Lj0g3v0152339, Lj0g3v0152409, Lj0g3v0152429, Lj0g3v0152669, Lj0g3v0152789, Lj0g3v0153229, Lj0g3v0153399, Lj0g3v0153449, Lj0g3v0153549, Lj0g3v0153559, Lj0g3v0153659, Lj0g3v0153669,
Lj0g3v0153679, Lj0g3v0153689, Lj0g3v0153909, Lj0g3v0154399, Lj0g3v0154529, Lj0g3v0154539, Lj0g3v0154619, Lj0g3v0154669, Lj0g3v0154749, Lj0g3v0155069, Lj0g3v0155159, Lj0g3v0155229, Lj0g3v0155399, Lj0g3v0155409, Lj0g3v0155549, Lj0g3v0155689, Lj0g3v0155699, Lj0g3v0155939, Lj0g3v0155989, Lj0g3v0155999, Lj0g3v0156189, Lj0g3v0156199, Lj0g3v0156519, Lj0g3v0156589, Lj0g3v0156599,
Lj0g3v0156849, Lj0g3v0156889, Lj0g3v0156969, Lj0g3v0157139, Lj0g3v0157489, Lj0g3v0157609, Lj0g3v0157719, Lj0g3v0158059, Lj0g3v0158159, Lj0g3v0158409, Lj0g3v0158419, Lj0g3v0158429, Lj0g3v0158459, Lj0g3v0158779, Lj0g3v0159069, Lj0g3v0159089, Lj0g3v0159119, Lj0g3v0159449, Lj0g3v0159569, Lj0g3v0159609, Lj0g3v0159899, Lj0g3v0160229, Lj0g3v0161059, Lj0g3v0161229, Lj0g3v0161259,
Lj0g3v0161339, Lj0g3v0161479, Lj0g3v0161529, Lj0g3v0161539, Lj0g3v0161559, Lj0g3v0161589, Lj0g3v0161689, Lj0g3v0162039, Lj0g3v0162059, Lj0g3v0162099, Lj0g3v0162109, Lj0g3v0162409, Lj0g3v0162629, Lj0g3v0163119, Lj0g3v0163129, Lj0g3v0163409, Lj0g3v0163429, Lj0g3v0163439, Lj0g3v0163669, Lj0g3v0163719, Lj0g3v0163769, Lj0g3v0163919, Lj0g3v0163939, Lj0g3v0163979, Lj0g3v0164019,
Lj0g3v0164049, Lj0g3v0164059, Lj0g3v0164139, Lj0g3v0164249, Lj0g3v0164279, Lj0g3v0164559, Lj0g3v0164579, Lj0g3v0164779, Lj0g3v0164929, Lj0g3v0165049, Lj0g3v0165419, Lj0g3v0165429, Lj0g3v0165709, Lj0g3v0165719, Lj0g3v0165729, Lj0g3v0165759, Lj0g3v0166529, Lj0g3v0166539, Lj0g3v0166889, Lj0g3v0167269, Lj0g3v0167299, Lj0g3v0167369, Lj0g3v0167409, Lj0g3v0167739, Lj0g3v0167859,
Lj0g3v0167869, Lj0g3v0168019, Lj0g3v0168169, Lj0g3v0168459, Lj0g3v0168629, Lj0g3v0168699, Lj0g3v0168939, Lj0g3v0169199, Lj0g3v0169269, Lj0g3v0169469, Lj0g3v0169689, Lj0g3v0169749, Lj0g3v0169769, Lj0g3v0169869, Lj0g3v0169919, Lj0g3v0169999, Lj0g3v0170019, Lj0g3v0170039, Lj0g3v0170549, Lj0g3v0170839, Lj0g3v0170849, Lj0g3v0170879, Lj0g3v0171049, Lj0g3v0171579, Lj0g3v0172379,
Lj0g3v0172399, Lj0g3v0172549, Lj0g3v0172559, Lj0g3v0172729, Lj0g3v0172769, Lj0g3v0173229, Lj0g3v0173319, Lj0g3v0173339, Lj0g3v0173499, Lj0g3v0173539, Lj0g3v0173649, Lj0g3v0173769, Lj0g3v0174119, Lj0g3v0174439, Lj0g3v0174519, Lj0g3v0174689, Lj0g3v0174829, Lj0g3v0174889, Lj0g3v0174949, Lj0g3v0175179, Lj0g3v0175189, Lj0g3v0175269, Lj0g3v0175679, Lj0g3v0175759, Lj0g3v0175779,
Lj0g3v0175879, Lj0g3v0175899, Lj0g3v0176019, Lj0g3v0176349, Lj0g3v0176389, Lj0g3v0176429, Lj0g3v0176759, Lj0g3v0176889, Lj0g3v0177269, Lj0g3v0177279, Lj0g3v0177589, Lj0g3v0177739, Lj0g3v0177769, Lj0g3v0177899, Lj0g3v0178039, Lj0g3v0178229, Lj0g3v0178239, Lj0g3v0178279, Lj0g3v0178609, Lj0g3v0178679, Lj0g3v0178739, Lj0g3v0178759, Lj0g3v0178949, Lj0g3v0178979, Lj0g3v0179009,
Lj0g3v0179019, Lj0g3v0179039, Lj0g3v0179159, Lj0g3v0179279, Lj0g3v0179289, Lj0g3v0179449, Lj0g3v0179689, Lj0g3v0179759, Lj0g3v0179769, Lj0g3v0179889, Lj0g3v0179899, Lj0g3v0179969, Lj0g3v0179979, Lj0g3v0179989, Lj0g3v0179999, Lj0g3v0180049, Lj0g3v0180139, Lj0g3v0180159, Lj0g3v0180499, Lj0g3v0181039, Lj0g3v0181099, Lj0g3v0181289, Lj0g3v0181329, Lj0g3v0181349, Lj0g3v0181419,
Lj0g3v0181489, Lj0g3v0181679, Lj0g3v0181729, Lj0g3v0182029, Lj0g3v0182379, Lj0g3v0182389, Lj0g3v0183479, Lj0g3v0183539, Lj0g3v0183559, Lj0g3v0183619, Lj0g3v0183699, Lj0g3v0183739, Lj0g3v0183909, Lj0g3v0184049, Lj0g3v0184489, Lj0g3v0184689, Lj0g3v0184969, Lj0g3v0184999, Lj0g3v0185099, Lj0g3v0185169, Lj0g3v0185229, Lj0g3v0185419, Lj0g3v0185479, Lj0g3v0185749, Lj0g3v0185869,
Lj0g3v0186249, Lj0g3v0186419, Lj0g3v0186499, Lj0g3v0186789, Lj0g3v0186869, Lj0g3v0186909, Lj0g3v0186919, Lj0g3v0187289, Lj0g3v0187399, Lj0g3v0187629, Lj0g3v0187639, Lj0g3v0187649, Lj0g3v0187739, Lj0g3v0187889, Lj0g3v0187909, Lj0g3v0188129, Lj0g3v0188149, Lj0g3v0188419, Lj0g3v0188689, Lj0g3v0188739, Lj0g3v0188759, Lj0g3v0189039, Lj0g3v0189469, Lj0g3v0189519, Lj0g3v0189529,
Lj0g3v0189539, Lj0g3v0189559, Lj0g3v0189569, Lj0g3v0189779, Lj0g3v0189849, Lj0g3v0189979, Lj0g3v0190609, Lj0g3v0190959, Lj0g3v0190979, Lj0g3v0191459, Lj0g3v0191519, Lj0g3v0191549, Lj0g3v0191659, Lj0g3v0191809, Lj0g3v0192019, Lj0g3v0192099, Lj0g3v0192159, Lj0g3v0192189, Lj0g3v0192259, Lj0g3v0192299, Lj0g3v0192319, Lj0g3v0192489, Lj0g3v0192819, Lj0g3v0193089, Lj0g3v0193159,
Lj0g3v0193289, Lj0g3v0193409, Lj0g3v0193489, Lj0g3v0193529, Lj0g3v0193539, Lj0g3v0193569, Lj0g3v0193599, Lj0g3v0193619, Lj0g3v0193629, Lj0g3v0193639, Lj0g3v0193669, Lj0g3v0193739, Lj0g3v0193749, Lj0g3v0193759, Lj0g3v0193819, Lj0g3v0193859, Lj0g3v0194189, Lj0g3v0194349, Lj0g3v0194359, Lj0g3v0194399, Lj0g3v0194409, Lj0g3v0194419, Lj0g3v0194469, Lj0g3v0194659, Lj0g3v0194779,
Lj0g3v0195249, Lj0g3v0195259, Lj0g3v0195419, Lj0g3v0195429, Lj0g3v0195489, Lj0g3v0195729, Lj0g3v0195759, Lj0g3v0195819, Lj0g3v0196009, Lj0g3v0196069, Lj0g3v0196099, Lj0g3v0196529, Lj0g3v0196539, Lj0g3v0196579, Lj0g3v0196599, Lj0g3v0196829, Lj0g3v0197199, Lj0g3v0197729, Lj0g3v0197799, Lj0g3v0197849, Lj0g3v0198059, Lj0g3v0198269, Lj0g3v0198429, Lj0g3v0198439, Lj0g3v0198469,
Lj0g3v0198779, Lj0g3v0199279, Lj0g3v0199359, Lj0g3v0199449, Lj0g3v0199509, Lj0g3v0199539, Lj0g3v0199549, Lj0g3v0199839, Lj0g3v0199859, Lj0g3v0199889, Lj0g3v0199959, Lj0g3v0199969, Lj0g3v0199979, Lj0g3v0200019, Lj0g3v0200189, Lj0g3v0200219, Lj0g3v0200339, Lj0g3v0200369, Lj0g3v0200379, Lj0g3v0200409, Lj0g3v0200659, Lj0g3v0200769, Lj0g3v0200869, Lj0g3v0200959, Lj0g3v0200989

Regulon: Lj4g3v1450980 targets
